One subsystem of EMBL GEMs Pontibacter roseus DSM 17521, a genome-scale metabolic model of Pontibacter roseus DSM 17521: 69 reactions and 4 genes.
The model file names no subsystems; reactions are grouped by the subsystem or pathway that their identifiers have in BiGG, VMH, KEGG or MetaCyc, so a group may be only a fragment of its pathway.

1. 4-hydroxy-benzyl alcohol transport via diffusion (extracellular to periplasm)
   4-Hydroxy-benzyl alcohol [extracellular space] ⇌ 4-Hydroxy-benzyl alcohol [periplasm]
   Genes: WP_018478867.1 or WP_018479603.1

2. Acetate transport via diffusion (extracellular to periplasm)
   Acetate [extracellular space] ⇌ Acetate [periplasm]
   Genes: WP_018478867.1 or WP_018479603.1

3. Adenine transport via diffusion (extracellular to periplasm)
   Adenine [extracellular space] ⇌ Adenine [periplasm]

4. D-alanyl-D-alanine (DalaDala) transport via diffusion (extracellular to periplasm)
   D-Alanyl-D-alanine [extracellular space] ⇌ D-Alanyl-D-alanine [periplasm]

5. GlcNAc-anhMurNAc transport via diffusion (extracellular to periplasm)
   N-Acetyl-D-glucosamine(anhydrous)N-Acetylmuramic acid [extracellular space] ⇌ N-Acetyl-D-glucosamine(anhydrous)N-Acetylmuramic acid [periplasm]

6. Arsenite transport via diffusion (extracellular to periplasm)
   Arsenite [extracellular space] ⇌ Arsenite [periplasm]

7. L-aspartate transport via diffusion (extracellular to periplasm)
   L-Aspartate [extracellular space] ⇌ L-Aspartate [periplasm]

8. Butyrate transport via diffusion (extracellular to periplasm)
   Butyrate (n-C4:0) [extracellular space] ⇌ Butyrate (n-C4:0) [periplasm]
   Genes: WP_018478867.1 or WP_018479603.1

9. Calcium (Ca+2) transport via diffusion (extracellular to periplasm), EC 3.6.3.8
   Calcium [extracellular space] ⇌ Calcium [periplasm]
   Genes: WP_018478867.1 or WP_018479603.1

10. Cadmium (Cd+2) transport via diffusion (extracellular to periplasm)
   Cadmium [extracellular space] ⇌ Cadmium [periplasm]
   Genes: WP_018478867.1 or WP_018479603.1

11. L-Cysteinylglycine transport via diffusion (extracellular to periplasm)
   Cys-Gly [extracellular space] ⇌ Cys-Gly [periplasm]

12. Choline transport via diffusion (extracellular to periplasm)
   Choline [extracellular space] ⇌ Choline [periplasm]

13. Cellobiose transport transport via diffusion extracellular to periplasm
   Cellobiose [extracellular space] ⇌ Cellobiose [periplasm]
   Genes: WP_026236297.1

14. Cellobiose transport via permease
   Cellobiose [periplasm] → Cellobiose [cytosol]

15. Chloride (Cl-1) transport via diffusion (extracellular to periplasm)
   Chloride [extracellular space] ⇌ Chloride [periplasm]
   Genes: WP_018478867.1 or WP_018479603.1

16. CO2 transport via diffusion (extracellular to periplasm)
   CO2 [extracellular space] ⇌ CO2 [periplasm]
   Genes: WP_018478867.1 or WP_018479603.1

17. Cobalt (Co+2) transport via diffusion (extracellular to periplasm)
   Co2+ [extracellular space] ⇌ Co2+ [periplasm]
   Genes: WP_018478867.1 or WP_018479603.1

18. Copper (Cu+2) transport via diffusion (extracellular to periplasm)
   Cu2+ [extracellular space] ⇌ Cu2+ [periplasm]
   Genes: WP_018478867.1 or WP_018479603.1

19. Copper (Cu+1) transport via diffusion (extracellular to periplasm)
   Cu+ [extracellular space] ⇌ Cu+ [periplasm]
   Genes: WP_018478867.1 or WP_018479603.1

20. D-arabinose transport via diffusion (extracellular to periplasm)
   D Arabinose [extracellular space] ⇌ D Arabinose [periplasm]
   Genes: WP_026236297.1

21. Ethanol transport via diffusion (extracellular to periplasm)
   Ethanol [extracellular space] ⇌ Ethanol [periplasm]
   Genes: WP_018478867.1 or WP_018479603.1

22. Iron (II) transport via diffusion (extracellular to periplasm)
   Fe2+ [extracellular space] ⇌ Fe2+ [periplasm]
   Genes: WP_018478867.1 or WP_018479603.1

23. Iron (III) transport via diffusion (extracellular to periplasm)
   Fe3+ [extracellular space] ⇌ Fe3+ [periplasm]
   Genes: WP_018478867.1 or WP_018479603.1

24. Formate transport via diffusion (extracellular to periplasm)
   Formate [extracellular space] ⇌ Formate [periplasm]
   Genes: WP_018478867.1 or WP_018479603.1

25. D-fructose transport via diffusion (extracellular to periplasm)
   D-Fructose [extracellular space] ⇌ D-Fructose [periplasm]

26. Glycero-3-phosphoethanolamine transport via diffusion (extracellular to periplasm)
   Sn-Glycero-3-phosphoethanolamine [extracellular space] ⇌ Sn-Glycero-3-phosphoethanolamine [periplasm]

27. D-galacturonate transport via diffusion (extracellular to periplasm)
   D-Galacturonate [extracellular space] ⇌ D-Galacturonate [periplasm]
   Genes: WP_018478867.1 or WP_018479603.1

28. D-gluconate transport via diffusion (extracellular to periplasm)
   D-Gluconate [extracellular space] ⇌ D-Gluconate [periplasm]

29. Glucose transport via diffusion (extracellular to periplasm)
   D-Glucose [extracellular space] ⇌ D-Glucose [periplasm]

30. D-glucuronat transport via diffusion (extracellular to periplasm)
   D-Glucuronate [extracellular space] ⇌ D-Glucuronate [periplasm]
   Genes: WP_018478867.1 or WP_018479603.1

31. Glycerol transport via diffusion (extracellular to periplasm)
   Glycerol [extracellular space] ⇌ Glycerol [periplasm]
   Genes: WP_018478867.1 or WP_018479603.1

32. Glutathione transport via diffusion (extracellular to periplasm)
   Reduced glutathione [extracellular space] ⇌ Reduced glutathione [periplasm]

33. H2O transport via diffusion (extracellular to periplasm)
   H2O [extracellular space] ⇌ H2O [periplasm]
   Genes: WP_018476446.1 or WP_018478867.1 or WP_018479603.1 (can also be spontaneous)

34. H2s transport via diffusion (extracellular to periplasm)
   Hydrogen sulfide [extracellular space] ⇌ Hydrogen sulfide [periplasm]

35. Hydrogen transport via diffusion (extracellular to periplasm)
   H2 [extracellular space] ⇌ H2 [periplasm]
   Genes: WP_018478867.1 or WP_018479603.1

36. Proton transport via diffusion (extracellular to periplasm)
   H+ [extracellular space] ⇌ H+ [periplasm]
   Genes: WP_018478867.1 or WP_018479603.1

37. Hypoxanthine transport via diffusion (extracellular to periplasm)
   Hypoxanthine [extracellular space] ⇌ Hypoxanthine [periplasm]
   Genes: WP_018478867.1 or WP_018479603.1

38. L-isoleucine transport via diffusion (extracellular to periplasm)
   L-Isoleucine [extracellular space] ⇌ L-Isoleucine [periplasm]
   Genes: WP_018478867.1 or WP_018479603.1

39. Inositol transport via diffusion (extracellular to periplasm)
   Myo-Inositol [extracellular space] ⇌ Myo-Inositol [periplasm]

40. Potassium transport via diffusion (extracellular to periplasm)
   Potassium [extracellular space] ⇌ Potassium [periplasm]
   Genes: WP_018478867.1 or WP_018479603.1

41. L-alanyl-D-glutamate transport via diffusion (extracellular to periplasm)
   L-alanine-D-glutamate [extracellular space] ⇌ L-alanine-D-glutamate [periplasm]

42. L-alanyl-L-glutamate transport via diffusion (extracellular to periplasm)
   L-alanine-L-glutamate [extracellular space] ⇌ L-alanine-L-glutamate [periplasm]

43. L-leucine transport via diffusion (extracellular to periplasm)
   L-Leucine [extracellular space] ⇌ L-Leucine [periplasm]
   Genes: WP_018478867.1 or WP_018479603.1

44. L-lysine transport via diffusion (extracellular to periplasm)
   L-Lysine [extracellular space] ⇌ L-Lysine [periplasm]
   Genes: WP_018478867.1 or WP_018479603.1

45. Melibiose transport via diffusion (extracellular to periplasm)
   Melibiose [extracellular space] ⇌ Melibiose [periplasm]

46. Methanol transport via diffusion (extracellular to periplasm)
   Methanol [extracellular space] ⇌ Methanol [periplasm]
   Genes: WP_018478867.1 or WP_018479603.1

47. Magnesium (Mg+2) transport via diffusion (extracellular to periplasm)
   Magnesium [extracellular space] ⇌ Magnesium [periplasm]
   Genes: WP_018478867.1 or WP_018479603.1

48. Manganese (Mn+2) transport via diffusion (extracellular to periplasm)
   Mn2+ [extracellular space] ⇌ Mn2+ [periplasm]
   Genes: WP_018478867.1 or WP_018479603.1

49. Molybdate transport via diffusion (extracellular to periplasm)
   Molybdate [extracellular space] ⇌ Molybdate [periplasm]
   Genes: WP_018478867.1 or WP_018479603.1

50. Methanesulfonate transport via diffusion (extracellular to periplasm)
   Methanesulfonate [extracellular space] ⇌ Methanesulfonate [periplasm]
   Genes: WP_018478867.1 or WP_018479603.1

51. Sodium transport via diffusion (extracellular to periplasm)
   Sodium [extracellular space] ⇌ Sodium [periplasm]
   Genes: WP_018478867.1 or WP_018479603.1

52. Ammonia transport via diffusion (extracellular to periplasm)
   Ammonium [extracellular space] ⇌ Ammonium [periplasm]
   Genes: WP_018478867.1 or WP_018479603.1 (can also be spontaneous)

53. Nickel transport via diffusion (extracellular to periplasm)
   Nickel [extracellular space] ⇌ Nickel [periplasm]
   Genes: WP_018478867.1 or WP_018479603.1

54. Nitrite transport via diffusion (extracellular to periplasm)
   Nitrite [extracellular space] ⇌ Nitrite [periplasm]
   Genes: WP_018478867.1 or WP_018479603.1

55. Nitrate transport via diffusion (extracellular to periplasm)
   Nitrate [extracellular space] ⇌ Nitrate [periplasm]
   Genes: WP_018478867.1 or WP_018479603.1

56. Phosphate transport via diffusion (extracellular to periplasm)
   Phosphate [extracellular space] ⇌ Phosphate [periplasm]
   Genes: WP_018478867.1 or WP_018479603.1

57. Propionate transport via diffusion
   Propionate (n-C3:0) [extracellular space] ⇌ Propionate (n-C3:0) [periplasm]
   Genes: WP_018478867.1 or WP_018479603.1

58. L-Prolinylglycine transport via diffusion (extracellular to periplasm)
   L-Prolinylglycine [extracellular space] ⇌ L-Prolinylglycine [periplasm]

59. Pyruvate transport via diffusion (extracellular to periplasm)
   Pyruvate [extracellular space] ⇌ Pyruvate [periplasm]
   Genes: WP_018478867.1 or WP_018479603.1

60. Raffinose transport transport via diffusion extracellular to periplasm
   Raffinose [extracellular space] ⇌ Raffinose [periplasm]
   Genes: WP_026236297.1

61. Ribose transport via diffusion (extracellular to periplasm)
   D-Ribose [extracellular space] ⇌ D-Ribose [periplasm]

62. Sulfite transport via diffusion (extracellular to periplasm)
   Sulfite [extracellular space] ⇌ Sulfite [periplasm]
   Genes: WP_018478867.1 or WP_018479603.1

63. Sulfate transport via diffusion (extracellular to periplasm)
   Sulfate [extracellular space] ⇌ Sulfate [periplasm]
   Genes: WP_018478867.1 or WP_018479603.1

64. Taurine transport via diffusion (extracellular to periplasm)
   Taurine [extracellular space] ⇌ Taurine [periplasm]
   Genes: WP_018478867.1 or WP_018479603.1

65. Trehalose transport via diffusion (extracellular to periplasm)
   Trehalose [extracellular space] ⇌ Trehalose [periplasm]

66. Thiosulfate transport via diffusion (extracellular to periplasm)
   Thiosulfate [extracellular space] ⇌ Thiosulfate [periplasm]
   Genes: WP_018478867.1 or WP_018479603.1

67. L-valine transport via diffusion (extracellular to periplasm)
   L-Valine [extracellular space] ⇌ L-Valine [periplasm]
   Genes: WP_018478867.1 or WP_018479603.1

68. D-xylose transport via diffusion (extracellular to periplasm)
   D-Xylose [extracellular space] ⇌ D-Xylose [periplasm]

69. Zinc (Zn+2) transport via diffusion (extracellular to periplasm)
   Zinc [extracellular space] ⇌ Zinc [periplasm]
   Genes: WP_018478867.1 or WP_018479603.1

Subsystem: Transport, Outer Membrane Porin